Sulfate assimilation in Besnoitia besnoiti

Class: Sulfur metabolism. Proteins placed by automatic annotation (unreviewed entries).

Other members. Genes: BESB_031480 (A0A2A9M202)
